A KEGG organism pathway
Organism: Ziziphus jujuba (Chinese jujube) (Eukaryotes > Plants > Eudicots > Buckthorn family)
Projected from a reference pathway through KEGG orthologs, so not all of it need apply to this organism.

## Reaction sequence 1
Step 1: D-Fructose 6-phosphate => D-Mannose 6-phosphate. D-Mannose 6-phosphate <=> D-Fructose 6-phosphate (R00772, EC 5.3.1.8). Catalysed by mannose-6-phosphate isomerase: 107417245, 107419706.
Step 2: D-Mannose 6-phosphate <=> D-Mannose 1-phosphate (R01818, EC 5.4.2.8). Catalysed by phosphomannomutase: 107423556.
Step 3: D-Mannose 1-phosphate => GDP-mannose. GTP + D-Mannose 1-phosphate <=> Diphosphate + GDP-mannose (R00885, EC 2.7.7.13). Catalysed by mannose-1-phosphate guanylyltransferase: 107405417, GMP (107413212), 107415348, 107430789.
Step 4: GDP-mannose <=> GDP-L-galactose (R00889, EC 5.1.3.18). Catalysed by GDP-D-mannose 3', 5'-epimerase: 107412204, 107413123.
Step 5: GDP-L-galactose => beta-L-Galactose 1-phosphate. GDP-L-galactose + D-Mannose 1-phosphate <=> beta-L-Galactose 1-phosphate + GDP-mannose (R07678, EC 2.7.7.69). Catalysed by GDP-L-galactose phosphorylase: 107416252, 107432716.
Step 6: beta-L-Galactose 1-phosphate => L-Galactose. beta-L-Galactose 1-phosphate + H2O <=> L-Galactose + Orthophosphate (R07674, EC 3.1.3.93). Catalysed by inositol-phosphate phosphatase / L-galactose 1-phosphate phosphatase: 107435207; inositol-phosphate phosphatase / L-galactose 1-phosphate phosphatase / histidinol-phosphatase: 107426610.
Step 7: L-Galactose => L-Galactono-1,4-lactone. L-Galactose + NAD+ <=> L-Galactono-1,4-lactone + NADH + H+ (R07675, EC 1.1.1.316). Catalysed by L-galactose dehydrogenase: 107427462.
Step 8: L-Galactono-1,4-lactone => Ascorbate. L-Galactono-1,4-lactone + 2 Ferricytochrome c <=> Ascorbate + 2 Ferrocytochrome c + 2 H+ (R00640, EC 1.3.2.3). Catalysed by L-galactono-1,4-lactone dehydrogenase: 107433785.

## Reaction sequence 2
Step 1: myo-Inositol => D-Glucuronate. myo-Inositol + Oxygen <=> D-Glucuronate + H2O (R01184, EC 1.13.99.1). Catalysed by inositol oxygenase: 107424630, 107429605, 107432774, 107432793.
Step 2: D-Glucuronate <=> D-Glucuronate 1-phosphate. ATP + D-Glucuronate <=> ADP + D-Glucuronate 1-phosphate (R01476, EC 2.7.1.43). Catalysed by glucuronokinase: 107415267.
Step 3: D-Glucuronate 1-phosphate => UDP-glucuronate. UTP + D-Glucuronate 1-phosphate <=> Diphosphate + UDP-glucuronate (R01381, EC 2.7.7.64). Catalysed by UDP-sugar pyrophosphorylase: 107421126.

## Reaction sequence 3
Step 1: UDP-glucose => UDP-glucuronate. UDP-glucose + H2O + 2 NAD+ <=> UDP-glucuronate + 2 NADH + 2 H+ (R00286, EC 1.1.1.22). Catalysed by UDPglucose 6-dehydrogenase: 107407569, 107415933, 107428892.
Step 2: UDP-glucuronate <=> UDP-D-galacturonate (R01385, EC 5.1.3.6). Catalysed by UDP-glucuronate 4-epimerase: 107414699, 107419385, 107420538, 107422361, 107423612.

## Further reactions
  D-Glucuronate <=> L-Gulonate. L-Gulonate + NADP+ <=> D-Glucuronate + NADPH + H+ (R01481, EC 1.1.1.2). Catalysed by alcohol dehydrogenase (NADP+): 107429630, 107430804, 107430805, 107430806, 107431284.
  L-Gulono-1,4-lactone => L-xylo-Hexulonolactone. L-Gulono-1,4-lactone + Oxygen <=> L-xylo-Hexulonolactone + Hydrogen peroxide (R03184, EC 1.1.3.8). Catalysed by L-gulonolactone oxidase: 107403832, 107404356, 107420638, 107423797, 107423798, 107423856, 107423858, 125423703.
  D-Glucuronolactone <=> D-Glucarate. D-Glucuronolactone + NAD+ + 2 H2O <=> D-Glucarate + NADH + H+ (R02957, EC 1.2.1.3). Catalysed by aldehyde dehydrogenase (NAD+): 107405734, 107412581, 107418949, 107425367, 107428629, 125421093, 132803832; aldehyde dehydrogenase family 7 member A1: 107423905.
  2,5-Dioxopentanoate <=> 2-Oxoglutarate. 2,5-Dioxopentanoate + NADP+ + H2O <=> 2-Oxoglutarate + NADPH + H+ (R00264, EC 1.2.1.3). Catalysed by aldehyde dehydrogenase (NAD+): 107405734, 107412581, 107418949, 107425367, 107428629, 125421093, 132803832.
  Ascorbate => Dehydroascorbate. Oxygen + 2 Ascorbate <=> 2 Dehydroascorbate + 2 H2O (R00068, EC 1.10.3.3). Catalysed by L-ascorbate oxidase: 107410428, 107419354, 107419355.
  Dehydroascorbate <=> Ascorbate. Dehydroascorbate + 2 Glutathione <=> Glutathione disulfide + Ascorbate (R01108, EC 1.8.5.1). Catalysed by glutathione dehydrogenase/transferase: 107413560, 107416296.
  Monodehydroascorbate => Ascorbate. NAD+ + 2 Ascorbate <=> NADH + 2 Monodehydroascorbate + H+ (R00095, EC 1.6.5.4). Catalysed by monodehydroascorbate reductase (NADH): 107415283, 107429997, 107430170, 107434770, 107434950, 125421739, 132799157, 132800370.
  Ascorbate => Dehydroascorbate. Ascorbate + 2 Ferricytochrome c <=> Dehydroascorbate + 2 Ferrocytochrome c + 2 H+ (R07679, EC 1.3.2.3). Catalysed by L-galactono-1,4-lactone dehydrogenase: 107433785.
  Ascorbate => Monodehydroascorbate. 2 Ascorbate + Hydrogen peroxide <=> 2 Monodehydroascorbate + 2 H2O (R09540, EC 1.11.1.11). Catalysed by L-ascorbate peroxidase: 107404477, 107405610, 107411283, 107421180, 107424422, 107432898, 132803817.
  GDP-mannose <=> GDP-L-gulose (R07672, EC 5.1.3.18). Catalysed by GDP-D-mannose 3', 5'-epimerase: 107412204, 107413123.
  GDP-L-gulose <=> GDP-L-galactose (R07673, EC 5.1.3.-). Catalysed by GDP-D-mannose 3', 5'-epimerase: 107412204, 107413123.

## Compounds on the reference map, across all species
Pyruvate; 2-Oxoglutarate; UDP-glucose; Ascorbate; GDP-mannose; myo-Inositol; UDP-glucuronate; D-Glucuronate; D-Arabinose; D-Xylulose 5-phosphate; L-Arabinose; D-Galacturonate; 2,5-Dioxopentanoate; L-Arabinonate; D-Tagaturonate; UDP-D-galacturonate; 3-Dehydro-L-gulonate; D-Arabinono-1,4-lactone; 5-Dehydro-4-deoxy-D-glucarate; 2-Dehydro-3-deoxy-L-arabinonate; L-Gulonate; D-Glucarate; D-Arabinonate; D-Galactarate; L-Gulono-1,4-lactone; Monodehydroascorbate; L-Ribulose 5-phosphate; L-Arabinono-1,4-lactone; L-Galactono-1,4-lactone; 2-Hydroxy-3-oxopropanoate; Threonate; L-Galactose; GDP-L-galactose; D-Glucuronolactone; beta-D-Glucuronoside; 3-Dehydro-L-threonate; L-xylo-Hexulonolactone; L-Xylulose 5-phosphate; 2-Dehydro-3-deoxy-D-xylonate; 2-Dehydro-3-deoxy-D-glucarate; 1-Phospho-alpha-D-galacturonate; (4R,5S)-4,5,6-Trihydroxy-2,3-dioxohexanoate; D-Glucuronate 1-phosphate; L-Xylonate; L-Lyxonate; Dehydroascorbate; Dehydro-D-arabinono-1,4-lactone; 3-Dehydro-L-gulonate 6-phosphate; L-Gulose; L-Gulose 1-phosphate; GDP-L-gulose; beta-L-Galactose 1-phosphate; L-Galactonate; L-Ascorbate 6-phosphate; D-Galactaro-1,5-lactone; D-Galactaro-1,4-lactone; L-Galactono-1,5-lactone

Name of this pathway: Ascorbate and aldarate metabolism - Ziziphus jujuba (Chinese jujube)
KEGG pathway zju00053
Class: Metabolism > Carbohydrate metabolism

## Modules complete in this genome
  Ascorbate biosynthesis, plants, fructose-6P => ascorbate (M00114)
  UDP-GlcA/GalA biosynthesis, UDP-Glc => UDP-GlcA => UDP-GalA (M00999)
  UDP-GlcA biosynthesis, myo-inositol => GlcA => UDP-GlcA (M00994)

## Related pathways
  Citrate cycle (TCA cycle); Pentose and glucuronate interconversions; Fructose and mannose metabolism; Amino sugar and nucleotide sugar metabolism; Glyoxylate and dicarboxylate metabolism
